Organism: Takifugu rubripes. Proteins placed by automatic annotation (unreviewed entries).

Member: 4-galactosyl-N-acetylglucosaminide 3-alpha-L-fucosyltransferase (EC 2.4.1.152). Genes: ENSTRUG00000030054.1 (A0A674MNL7)
  an N-acetyl-alpha-neuraminyl-(2->3)-beta-D-galactosyl-(1->4)-N-acetyl-beta-D-glucosaminyl derivative + GDP-beta-L-fucose = an alpha-Neu5Ac-(2->3)-beta-D-Gal-(1->4)-[alpha-L-Fuc-(1->3)]-beta-D-GlcNAc derivative + GDP + H(+) [RHEA:56076]
  a beta-D-galactosyl-(1->4)-N-acetyl-beta-D-glucosaminyl derivative + GDP-beta-L-fucose = a beta-D-galactosyl-(1->4)-[alpha-L-fucosyl-(1->3)]-N-acetyl-beta-D-glucosaminyl derivative + GDP + H(+) [RHEA:14257]
  a neolactoside nLc4Cer + GDP-beta-L-fucose = a neolactoside III(3)-alpha-Fuc-nLc4Cer + GDP + H(+) [RHEA:48376]
  an alpha-Neu5Ac-(2->3)-beta-D-Gal-(1->4)-beta-D-GlcNAc-(1->3)-beta-D-Gal-(1->4)-beta-D-GlcNAc derivative + GDP-beta-L-fucose = an alpha-Neu5Ac-(2->3)-beta-D-Gal-(1->4)-beta-D-GlcNAc-(1->3)-beta-D-Gal-(1->4)-[alpha-L-Fuc-(1->3)]-beta-D-GlcNAc derivative + GDP + H(+) [RHEA:68044]
  beta-D-Gal-(1->4)-beta-D-GlcNAc-(1->3)-beta-D-Gal-(1->4)-D-Glc + GDP-beta-L-fucose = beta-D-Gal-(1->4)-[alpha-L-Fuc-(1->3)]-beta-D-GlcNAc-(1->3)-beta-D-Gal-(1->4)-D-Glc + GDP + H(+) [RHEA:77187]
  alpha-D-galactosyl-(1->3)-beta-D-galactosyl-(1->4)-N-acetyl-beta-D-glucosaminyl-(1->3)-beta-D-galactosyl-(1->4)-beta-D-glucosyl-(1<->1')-ceramide + GDP-beta-L-fucose = a neolactoside IV(3)-alpha-Gal,III(3)-alpha-Fuc-nLc4Cer + GDP + H(+) [RHEA:48380]
  an alpha-L-Fuc-(1->2)-beta-D-Gal-(1->4)-beta-D-GlcNAc derivative + GDP-beta-L-fucose = an alpha-L-Fuc-(1->2)-beta-D-Gal-(1->4)-[alpha-L-Fuc-(1->3)]-beta-D-GlcNAc derivative + GDP + H(+) [RHEA:77191]
  alpha-N-glycoloylneuraminosyl-(2->3)-beta-D-galactosyl-(1->4)-N-acetyl-beta-D-glucosaminyl-(1->3)-beta-D-galactosyl-(1->4)-N-acetyl-beta-D-glucosaminyl-(1->3)-beta-D-galactosyl-(1->4)-beta-D-glucosyl-(1<->1')-ceramide + GDP-beta-L-fucose = alpha-N-glycoloylneuraminosyl-(2->3)-beta-D-galactosyl-(1->4)-N-acetyl-beta-D-glucosaminyl-(1->3)-beta-D-galactosyl-(1->4)-[alpha-L-fucosyl-(1->3)]-N-acetyl-beta-D-glucosaminyl-(1->3)-beta-D-galactosyl-(1->4)-beta-D-glucosyl-(1<->1')-ceramide + GDP + H(+) [RHEA:48388]
Member: 4-galactosyl-N-acetylglucosaminide 3-alpha-L-fucosyltransferase (EC 2.4.1.152). Genes: ENSTRUG00000028306.1 (A0A674PF00)
  an N-acetyl-alpha-neuraminyl-(2->3)-beta-D-galactosyl-(1->4)-N-acetyl-beta-D-glucosaminyl derivative + GDP-beta-L-fucose = an alpha-Neu5Ac-(2->3)-beta-D-Gal-(1->4)-[alpha-L-Fuc-(1->3)]-beta-D-GlcNAc derivative + GDP + H(+) [RHEA:56076]
  a beta-D-galactosyl-(1->4)-N-acetyl-beta-D-glucosaminyl derivative + GDP-beta-L-fucose = a beta-D-galactosyl-(1->4)-[alpha-L-fucosyl-(1->3)]-N-acetyl-beta-D-glucosaminyl derivative + GDP + H(+) [RHEA:14257]
  an alpha-Neu5Ac-(2->3)-beta-D-Gal-(1->4)-beta-D-GlcNAc-(1->3)-beta-D-Gal-(1->4)-beta-D-GlcNAc derivative + GDP-beta-L-fucose = an alpha-Neu5Ac-(2->3)-beta-D-Gal-(1->4)-beta-D-GlcNAc-(1->3)-beta-D-Gal-(1->4)-[alpha-L-Fuc-(1->3)]-beta-D-GlcNAc derivative + GDP + H(+) [RHEA:68044]
  a neolactoside nLc4Cer + GDP-beta-L-fucose = a neolactoside III(3)-alpha-Fuc-nLc4Cer + GDP + H(+) [RHEA:48376]
  alpha-D-galactosyl-(1->3)-beta-D-galactosyl-(1->4)-N-acetyl-beta-D-glucosaminyl-(1->3)-beta-D-galactosyl-(1->4)-beta-D-glucosyl-(1<->1')-ceramide + GDP-beta-L-fucose = a neolactoside IV(3)-alpha-Gal,III(3)-alpha-Fuc-nLc4Cer + GDP + H(+) [RHEA:48380]
  alpha-N-glycoloylneuraminosyl-(2->3)-beta-D-galactosyl-(1->4)-N-acetyl-beta-D-glucosaminyl-(1->3)-beta-D-galactosyl-(1->4)-N-acetyl-beta-D-glucosaminyl-(1->3)-beta-D-galactosyl-(1->4)-beta-D-glucosyl-(1<->1')-ceramide + GDP-beta-L-fucose = alpha-N-glycoloylneuraminosyl-(2->3)-beta-D-galactosyl-(1->4)-N-acetyl-beta-D-glucosaminyl-(1->3)-beta-D-galactosyl-(1->4)-[alpha-L-fucosyl-(1->3)]-N-acetyl-beta-D-glucosaminyl-(1->3)-beta-D-galactosyl-(1->4)-beta-D-glucosyl-(1<->1')-ceramide + GDP + H(+) [RHEA:48388]
  beta-D-Gal-(1->4)-beta-D-GlcNAc-(1->3)-beta-D-Gal-(1->4)-D-Glc + GDP-beta-L-fucose = beta-D-Gal-(1->4)-[alpha-L-Fuc-(1->3)]-beta-D-GlcNAc-(1->3)-beta-D-Gal-(1->4)-D-Glc + GDP + H(+) [RHEA:77187]
  an alpha-L-Fuc-(1->2)-beta-D-Gal-(1->4)-beta-D-GlcNAc derivative + GDP-beta-L-fucose = an alpha-L-Fuc-(1->2)-beta-D-Gal-(1->4)-[alpha-L-Fuc-(1->3)]-beta-D-GlcNAc derivative + GDP + H(+) [RHEA:77191]
Member: 4-galactosyl-N-acetylglucosaminide 3-alpha-L-fucosyltransferase (EC 2.4.1.152). Genes: ENSTRUG00000021493.2 (A0A3B5KD72)
  an N-acetyl-alpha-neuraminyl-(2->3)-beta-D-galactosyl-(1->4)-N-acetyl-beta-D-glucosaminyl derivative + GDP-beta-L-fucose = an alpha-Neu5Ac-(2->3)-beta-D-Gal-(1->4)-[alpha-L-Fuc-(1->3)]-beta-D-GlcNAc derivative + GDP + H(+) [RHEA:56076]
  a beta-D-galactosyl-(1->4)-N-acetyl-beta-D-glucosaminyl derivative + GDP-beta-L-fucose = a beta-D-galactosyl-(1->4)-[alpha-L-fucosyl-(1->3)]-N-acetyl-beta-D-glucosaminyl derivative + GDP + H(+) [RHEA:14257]
  an alpha-Neu5Ac-(2->3)-beta-D-Gal-(1->4)-beta-D-GlcNAc-(1->3)-beta-D-Gal-(1->4)-beta-D-GlcNAc derivative + GDP-beta-L-fucose = an alpha-Neu5Ac-(2->3)-beta-D-Gal-(1->4)-beta-D-GlcNAc-(1->3)-beta-D-Gal-(1->4)-[alpha-L-Fuc-(1->3)]-beta-D-GlcNAc derivative + GDP + H(+) [RHEA:68044]
  a neolactoside nLc4Cer + GDP-beta-L-fucose = a neolactoside III(3)-alpha-Fuc-nLc4Cer + GDP + H(+) [RHEA:48376]
  alpha-D-galactosyl-(1->3)-beta-D-galactosyl-(1->4)-N-acetyl-beta-D-glucosaminyl-(1->3)-beta-D-galactosyl-(1->4)-beta-D-glucosyl-(1<->1')-ceramide + GDP-beta-L-fucose = a neolactoside IV(3)-alpha-Gal,III(3)-alpha-Fuc-nLc4Cer + GDP + H(+) [RHEA:48380]
  alpha-N-glycoloylneuraminosyl-(2->3)-beta-D-galactosyl-(1->4)-N-acetyl-beta-D-glucosaminyl-(1->3)-beta-D-galactosyl-(1->4)-N-acetyl-beta-D-glucosaminyl-(1->3)-beta-D-galactosyl-(1->4)-beta-D-glucosyl-(1<->1')-ceramide + GDP-beta-L-fucose = alpha-N-glycoloylneuraminosyl-(2->3)-beta-D-galactosyl-(1->4)-N-acetyl-beta-D-glucosaminyl-(1->3)-beta-D-galactosyl-(1->4)-[alpha-L-fucosyl-(1->3)]-N-acetyl-beta-D-glucosaminyl-(1->3)-beta-D-galactosyl-(1->4)-beta-D-glucosyl-(1<->1')-ceramide + GDP + H(+) [RHEA:48388]
  an alpha-L-Fuc-(1->2)-beta-D-Gal-(1->4)-beta-D-GlcNAc derivative + GDP-beta-L-fucose = an alpha-L-Fuc-(1->2)-beta-D-Gal-(1->4)-[alpha-L-Fuc-(1->3)]-beta-D-GlcNAc derivative + GDP + H(+) [RHEA:77191]
  beta-D-Gal-(1->4)-beta-D-GlcNAc-(1->3)-beta-D-Gal-(1->4)-D-Glc + GDP-beta-L-fucose = beta-D-Gal-(1->4)-[alpha-L-Fuc-(1->3)]-beta-D-GlcNAc-(1->3)-beta-D-Gal-(1->4)-D-Glc + GDP + H(+) [RHEA:77187]
Member: 4-galactosyl-N-acetylglucosaminide 3-alpha-L-fucosyltransferase (EC 2.4.1.152). Genes: LOC115246822 (A0A674PMQ9)
  an N-acetyl-alpha-neuraminyl-(2->3)-beta-D-galactosyl-(1->4)-N-acetyl-beta-D-glucosaminyl derivative + GDP-beta-L-fucose = an alpha-Neu5Ac-(2->3)-beta-D-Gal-(1->4)-[alpha-L-Fuc-(1->3)]-beta-D-GlcNAc derivative + GDP + H(+) [RHEA:56076]
  a beta-D-galactosyl-(1->4)-N-acetyl-beta-D-glucosaminyl derivative + GDP-beta-L-fucose = a beta-D-galactosyl-(1->4)-[alpha-L-fucosyl-(1->3)]-N-acetyl-beta-D-glucosaminyl derivative + GDP + H(+) [RHEA:14257]
  an alpha-Neu5Ac-(2->3)-beta-D-Gal-(1->4)-beta-D-GlcNAc-(1->3)-beta-D-Gal-(1->4)-beta-D-GlcNAc derivative + GDP-beta-L-fucose = an alpha-Neu5Ac-(2->3)-beta-D-Gal-(1->4)-beta-D-GlcNAc-(1->3)-beta-D-Gal-(1->4)-[alpha-L-Fuc-(1->3)]-beta-D-GlcNAc derivative + GDP + H(+) [RHEA:68044]
  a neolactoside nLc4Cer + GDP-beta-L-fucose = a neolactoside III(3)-alpha-Fuc-nLc4Cer + GDP + H(+) [RHEA:48376]
  alpha-N-glycoloylneuraminosyl-(2->3)-beta-D-galactosyl-(1->4)-N-acetyl-beta-D-glucosaminyl-(1->3)-beta-D-galactosyl-(1->4)-N-acetyl-beta-D-glucosaminyl-(1->3)-beta-D-galactosyl-(1->4)-beta-D-glucosyl-(1<->1')-ceramide + GDP-beta-L-fucose = alpha-N-glycoloylneuraminosyl-(2->3)-beta-D-galactosyl-(1->4)-N-acetyl-beta-D-glucosaminyl-(1->3)-beta-D-galactosyl-(1->4)-[alpha-L-fucosyl-(1->3)]-N-acetyl-beta-D-glucosaminyl-(1->3)-beta-D-galactosyl-(1->4)-beta-D-glucosyl-(1<->1')-ceramide + GDP + H(+) [RHEA:48388]
  an alpha-L-Fuc-(1->2)-beta-D-Gal-(1->4)-beta-D-GlcNAc derivative + GDP-beta-L-fucose = an alpha-L-Fuc-(1->2)-beta-D-Gal-(1->4)-[alpha-L-Fuc-(1->3)]-beta-D-GlcNAc derivative + GDP + H(+) [RHEA:77191]
  beta-D-Gal-(1->4)-beta-D-GlcNAc-(1->3)-beta-D-Gal-(1->4)-D-Glc + GDP-beta-L-fucose = beta-D-Gal-(1->4)-[alpha-L-Fuc-(1->3)]-beta-D-GlcNAc-(1->3)-beta-D-Gal-(1->4)-D-Glc + GDP + H(+) [RHEA:77187]
  alpha-D-galactosyl-(1->3)-beta-D-galactosyl-(1->4)-N-acetyl-beta-D-glucosaminyl-(1->3)-beta-D-galactosyl-(1->4)-beta-D-glucosyl-(1<->1')-ceramide + GDP-beta-L-fucose = a neolactoside IV(3)-alpha-Gal,III(3)-alpha-Fuc-nLc4Cer + GDP + H(+) [RHEA:48380]
Member: 4-galactosyl-N-acetylglucosaminide 3-alpha-L-fucosyltransferase (EC 2.4.1.152). Genes: fut9c (Q70AG9)
  an N-acetyl-alpha-neuraminyl-(2->3)-beta-D-galactosyl-(1->4)-N-acetyl-beta-D-glucosaminyl derivative + GDP-beta-L-fucose = an alpha-Neu5Ac-(2->3)-beta-D-Gal-(1->4)-[alpha-L-Fuc-(1->3)]-beta-D-GlcNAc derivative + GDP + H(+) [RHEA:56076]
  a beta-D-galactosyl-(1->4)-N-acetyl-beta-D-glucosaminyl derivative + GDP-beta-L-fucose = a beta-D-galactosyl-(1->4)-[alpha-L-fucosyl-(1->3)]-N-acetyl-beta-D-glucosaminyl derivative + GDP + H(+) [RHEA:14257]
  an alpha-Neu5Ac-(2->3)-beta-D-Gal-(1->4)-beta-D-GlcNAc-(1->3)-beta-D-Gal-(1->4)-beta-D-GlcNAc derivative + GDP-beta-L-fucose = an alpha-Neu5Ac-(2->3)-beta-D-Gal-(1->4)-beta-D-GlcNAc-(1->3)-beta-D-Gal-(1->4)-[alpha-L-Fuc-(1->3)]-beta-D-GlcNAc derivative + GDP + H(+) [RHEA:68044]
  a neolactoside nLc4Cer + GDP-beta-L-fucose = a neolactoside III(3)-alpha-Fuc-nLc4Cer + GDP + H(+) [RHEA:48376]
  beta-D-Gal-(1->4)-beta-D-GlcNAc-(1->3)-beta-D-Gal-(1->4)-D-Glc + GDP-beta-L-fucose = beta-D-Gal-(1->4)-[alpha-L-Fuc-(1->3)]-beta-D-GlcNAc-(1->3)-beta-D-Gal-(1->4)-D-Glc + GDP + H(+) [RHEA:77187]
  alpha-D-galactosyl-(1->3)-beta-D-galactosyl-(1->4)-N-acetyl-beta-D-glucosaminyl-(1->3)-beta-D-galactosyl-(1->4)-beta-D-glucosyl-(1<->1')-ceramide + GDP-beta-L-fucose = a neolactoside IV(3)-alpha-Gal,III(3)-alpha-Fuc-nLc4Cer + GDP + H(+) [RHEA:48380]
  an alpha-L-Fuc-(1->2)-beta-D-Gal-(1->4)-beta-D-GlcNAc derivative + GDP-beta-L-fucose = an alpha-L-Fuc-(1->2)-beta-D-Gal-(1->4)-[alpha-L-Fuc-(1->3)]-beta-D-GlcNAc derivative + GDP + H(+) [RHEA:77191]
  alpha-N-glycoloylneuraminosyl-(2->3)-beta-D-galactosyl-(1->4)-N-acetyl-beta-D-glucosaminyl-(1->3)-beta-D-galactosyl-(1->4)-N-acetyl-beta-D-glucosaminyl-(1->3)-beta-D-galactosyl-(1->4)-beta-D-glucosyl-(1<->1')-ceramide + GDP-beta-L-fucose = alpha-N-glycoloylneuraminosyl-(2->3)-beta-D-galactosyl-(1->4)-N-acetyl-beta-D-glucosaminyl-(1->3)-beta-D-galactosyl-(1->4)-[alpha-L-fucosyl-(1->3)]-N-acetyl-beta-D-glucosaminyl-(1->3)-beta-D-galactosyl-(1->4)-beta-D-glucosyl-(1<->1')-ceramide + GDP + H(+) [RHEA:48388]
Member: 4-galactosyl-N-acetylglucosaminide 3-alpha-L-fucosyltransferase (EC 2.4.1.152). Genes: LOC115247520 (A0A3B5K728)
  an N-acetyl-alpha-neuraminyl-(2->3)-beta-D-galactosyl-(1->4)-N-acetyl-beta-D-glucosaminyl derivative + GDP-beta-L-fucose = an alpha-Neu5Ac-(2->3)-beta-D-Gal-(1->4)-[alpha-L-Fuc-(1->3)]-beta-D-GlcNAc derivative + GDP + H(+) [RHEA:56076]
  a beta-D-galactosyl-(1->4)-N-acetyl-beta-D-glucosaminyl derivative + GDP-beta-L-fucose = a beta-D-galactosyl-(1->4)-[alpha-L-fucosyl-(1->3)]-N-acetyl-beta-D-glucosaminyl derivative + GDP + H(+) [RHEA:14257]
  an alpha-Neu5Ac-(2->3)-beta-D-Gal-(1->4)-beta-D-GlcNAc-(1->3)-beta-D-Gal-(1->4)-beta-D-GlcNAc derivative + GDP-beta-L-fucose = an alpha-Neu5Ac-(2->3)-beta-D-Gal-(1->4)-beta-D-GlcNAc-(1->3)-beta-D-Gal-(1->4)-[alpha-L-Fuc-(1->3)]-beta-D-GlcNAc derivative + GDP + H(+) [RHEA:68044]
  a neolactoside nLc4Cer + GDP-beta-L-fucose = a neolactoside III(3)-alpha-Fuc-nLc4Cer + GDP + H(+) [RHEA:48376]
  an alpha-L-Fuc-(1->2)-beta-D-Gal-(1->4)-beta-D-GlcNAc derivative + GDP-beta-L-fucose = an alpha-L-Fuc-(1->2)-beta-D-Gal-(1->4)-[alpha-L-Fuc-(1->3)]-beta-D-GlcNAc derivative + GDP + H(+) [RHEA:77191]
  alpha-D-galactosyl-(1->3)-beta-D-galactosyl-(1->4)-N-acetyl-beta-D-glucosaminyl-(1->3)-beta-D-galactosyl-(1->4)-beta-D-glucosyl-(1<->1')-ceramide + GDP-beta-L-fucose = a neolactoside IV(3)-alpha-Gal,III(3)-alpha-Fuc-nLc4Cer + GDP + H(+) [RHEA:48380]
  beta-D-Gal-(1->4)-beta-D-GlcNAc-(1->3)-beta-D-Gal-(1->4)-D-Glc + GDP-beta-L-fucose = beta-D-Gal-(1->4)-[alpha-L-Fuc-(1->3)]-beta-D-GlcNAc-(1->3)-beta-D-Gal-(1->4)-D-Glc + GDP + H(+) [RHEA:77187]
  alpha-N-glycoloylneuraminosyl-(2->3)-beta-D-galactosyl-(1->4)-N-acetyl-beta-D-glucosaminyl-(1->3)-beta-D-galactosyl-(1->4)-N-acetyl-beta-D-glucosaminyl-(1->3)-beta-D-galactosyl-(1->4)-beta-D-glucosyl-(1<->1')-ceramide + GDP-beta-L-fucose = alpha-N-glycoloylneuraminosyl-(2->3)-beta-D-galactosyl-(1->4)-N-acetyl-beta-D-glucosaminyl-(1->3)-beta-D-galactosyl-(1->4)-[alpha-L-fucosyl-(1->3)]-N-acetyl-beta-D-glucosaminyl-(1->3)-beta-D-galactosyl-(1->4)-beta-D-glucosyl-(1<->1')-ceramide + GDP + H(+) [RHEA:48388]
Member: 4-galactosyl-N-acetylglucosaminide 3-alpha-L-fucosyltransferase (EC 2.4.1.152). Genes: LOC115246823 (A0A674PNS5)
  an N-acetyl-alpha-neuraminyl-(2->3)-beta-D-galactosyl-(1->4)-N-acetyl-beta-D-glucosaminyl derivative + GDP-beta-L-fucose = an alpha-Neu5Ac-(2->3)-beta-D-Gal-(1->4)-[alpha-L-Fuc-(1->3)]-beta-D-GlcNAc derivative + GDP + H(+) [RHEA:56076]
  a beta-D-galactosyl-(1->4)-N-acetyl-beta-D-glucosaminyl derivative + GDP-beta-L-fucose = a beta-D-galactosyl-(1->4)-[alpha-L-fucosyl-(1->3)]-N-acetyl-beta-D-glucosaminyl derivative + GDP + H(+) [RHEA:14257]
  an alpha-Neu5Ac-(2->3)-beta-D-Gal-(1->4)-beta-D-GlcNAc-(1->3)-beta-D-Gal-(1->4)-beta-D-GlcNAc derivative + GDP-beta-L-fucose = an alpha-Neu5Ac-(2->3)-beta-D-Gal-(1->4)-beta-D-GlcNAc-(1->3)-beta-D-Gal-(1->4)-[alpha-L-Fuc-(1->3)]-beta-D-GlcNAc derivative + GDP + H(+) [RHEA:68044]
  a neolactoside nLc4Cer + GDP-beta-L-fucose = a neolactoside III(3)-alpha-Fuc-nLc4Cer + GDP + H(+) [RHEA:48376]
  an alpha-L-Fuc-(1->2)-beta-D-Gal-(1->4)-beta-D-GlcNAc derivative + GDP-beta-L-fucose = an alpha-L-Fuc-(1->2)-beta-D-Gal-(1->4)-[alpha-L-Fuc-(1->3)]-beta-D-GlcNAc derivative + GDP + H(+) [RHEA:77191]
  alpha-N-glycoloylneuraminosyl-(2->3)-beta-D-galactosyl-(1->4)-N-acetyl-beta-D-glucosaminyl-(1->3)-beta-D-galactosyl-(1->4)-N-acetyl-beta-D-glucosaminyl-(1->3)-beta-D-galactosyl-(1->4)-beta-D-glucosyl-(1<->1')-ceramide + GDP-beta-L-fucose = alpha-N-glycoloylneuraminosyl-(2->3)-beta-D-galactosyl-(1->4)-N-acetyl-beta-D-glucosaminyl-(1->3)-beta-D-galactosyl-(1->4)-[alpha-L-fucosyl-(1->3)]-N-acetyl-beta-D-glucosaminyl-(1->3)-beta-D-galactosyl-(1->4)-beta-D-glucosyl-(1<->1')-ceramide + GDP + H(+) [RHEA:48388]
  beta-D-Gal-(1->4)-beta-D-GlcNAc-(1->3)-beta-D-Gal-(1->4)-D-Glc + GDP-beta-L-fucose = beta-D-Gal-(1->4)-[alpha-L-Fuc-(1->3)]-beta-D-GlcNAc-(1->3)-beta-D-Gal-(1->4)-D-Glc + GDP + H(+) [RHEA:77187]
  alpha-D-galactosyl-(1->3)-beta-D-galactosyl-(1->4)-N-acetyl-beta-D-glucosaminyl-(1->3)-beta-D-galactosyl-(1->4)-beta-D-glucosyl-(1<->1')-ceramide + GDP-beta-L-fucose = a neolactoside IV(3)-alpha-Gal,III(3)-alpha-Fuc-nLc4Cer + GDP + H(+) [RHEA:48380]
Member: 4-galactosyl-N-acetylglucosaminide 3-alpha-L-fucosyltransferase (EC 2.4.1.152). Genes: ENSTRUG00000030246.1 (A0A674NN00)
  an N-acetyl-alpha-neuraminyl-(2->3)-beta-D-galactosyl-(1->4)-N-acetyl-beta-D-glucosaminyl derivative + GDP-beta-L-fucose = an alpha-Neu5Ac-(2->3)-beta-D-Gal-(1->4)-[alpha-L-Fuc-(1->3)]-beta-D-GlcNAc derivative + GDP + H(+) [RHEA:56076]
  a beta-D-galactosyl-(1->4)-N-acetyl-beta-D-glucosaminyl derivative + GDP-beta-L-fucose = a beta-D-galactosyl-(1->4)-[alpha-L-fucosyl-(1->3)]-N-acetyl-beta-D-glucosaminyl derivative + GDP + H(+) [RHEA:14257]
  an alpha-Neu5Ac-(2->3)-beta-D-Gal-(1->4)-beta-D-GlcNAc-(1->3)-beta-D-Gal-(1->4)-beta-D-GlcNAc derivative + GDP-beta-L-fucose = an alpha-Neu5Ac-(2->3)-beta-D-Gal-(1->4)-beta-D-GlcNAc-(1->3)-beta-D-Gal-(1->4)-[alpha-L-Fuc-(1->3)]-beta-D-GlcNAc derivative + GDP + H(+) [RHEA:68044]
  a neolactoside nLc4Cer + GDP-beta-L-fucose = a neolactoside III(3)-alpha-Fuc-nLc4Cer + GDP + H(+) [RHEA:48376]
  an alpha-L-Fuc-(1->2)-beta-D-Gal-(1->4)-beta-D-GlcNAc derivative + GDP-beta-L-fucose = an alpha-L-Fuc-(1->2)-beta-D-Gal-(1->4)-[alpha-L-Fuc-(1->3)]-beta-D-GlcNAc derivative + GDP + H(+) [RHEA:77191]
  beta-D-Gal-(1->4)-beta-D-GlcNAc-(1->3)-beta-D-Gal-(1->4)-D-Glc + GDP-beta-L-fucose = beta-D-Gal-(1->4)-[alpha-L-Fuc-(1->3)]-beta-D-GlcNAc-(1->3)-beta-D-Gal-(1->4)-D-Glc + GDP + H(+) [RHEA:77187]
  alpha-D-galactosyl-(1->3)-beta-D-galactosyl-(1->4)-N-acetyl-beta-D-glucosaminyl-(1->3)-beta-D-galactosyl-(1->4)-beta-D-glucosyl-(1<->1')-ceramide + GDP-beta-L-fucose = a neolactoside IV(3)-alpha-Gal,III(3)-alpha-Fuc-nLc4Cer + GDP + H(+) [RHEA:48380]
  alpha-N-glycoloylneuraminosyl-(2->3)-beta-D-galactosyl-(1->4)-N-acetyl-beta-D-glucosaminyl-(1->3)-beta-D-galactosyl-(1->4)-N-acetyl-beta-D-glucosaminyl-(1->3)-beta-D-galactosyl-(1->4)-beta-D-glucosyl-(1<->1')-ceramide + GDP-beta-L-fucose = alpha-N-glycoloylneuraminosyl-(2->3)-beta-D-galactosyl-(1->4)-N-acetyl-beta-D-glucosaminyl-(1->3)-beta-D-galactosyl-(1->4)-[alpha-L-fucosyl-(1->3)]-N-acetyl-beta-D-glucosaminyl-(1->3)-beta-D-galactosyl-(1->4)-beta-D-glucosyl-(1<->1')-ceramide + GDP + H(+) [RHEA:48388]
Member: 4-galactosyl-N-acetylglucosaminide 3-alpha-L-fucosyltransferase (EC 2.4.1.152). Genes: fut4 (Q70AH4)
  an N-acetyl-alpha-neuraminyl-(2->3)-beta-D-galactosyl-(1->4)-N-acetyl-beta-D-glucosaminyl derivative + GDP-beta-L-fucose = an alpha-Neu5Ac-(2->3)-beta-D-Gal-(1->4)-[alpha-L-Fuc-(1->3)]-beta-D-GlcNAc derivative + GDP + H(+) [RHEA:56076]
  a beta-D-galactosyl-(1->4)-N-acetyl-beta-D-glucosaminyl derivative + GDP-beta-L-fucose = a beta-D-galactosyl-(1->4)-[alpha-L-fucosyl-(1->3)]-N-acetyl-beta-D-glucosaminyl derivative + GDP + H(+) [RHEA:14257]
  an alpha-Neu5Ac-(2->3)-beta-D-Gal-(1->4)-beta-D-GlcNAc-(1->3)-beta-D-Gal-(1->4)-beta-D-GlcNAc derivative + GDP-beta-L-fucose = an alpha-Neu5Ac-(2->3)-beta-D-Gal-(1->4)-beta-D-GlcNAc-(1->3)-beta-D-Gal-(1->4)-[alpha-L-Fuc-(1->3)]-beta-D-GlcNAc derivative + GDP + H(+) [RHEA:68044]
  an alpha-Neu5Ac-(2->3)-beta-D-Gal-(1->4)-beta-D-GlcNAc6S derivative + GDP-beta-L-fucose = an alpha-Neu5Ac-(2->3)-beta-D-Gal-(1->4)-[alpha-L-Fuc-(1->3)]-beta-D-GlcNAc6S derivative + GDP + H(+) [RHEA:62004]
Member. Genes: uggt2 (H2S0F2), uggt1 (H2UQ26)
  N(4)-(alpha-D-Man-(1->2)-alpha-D-Man-(1->2)-alpha-D-Man-(1->3)-[alpha-D-Man-(1->2)-alpha-D-Man-(1->3)-[alpha-D-Man-(1->2)-alpha-D-Man-(1->6)]-alpha-D-Man-(1->6)]-beta-D-Man-(1->4)-beta-D-GlcNAc-(1->4)-beta-D-GlcNAc)-L-asparaginyl-[protein] (N-glucan mannose isomer 9A1,2,3B1,2,3) + UDP-alpha-D-glucose = N(4)-(alpha-D-Glc-(1->3)-alpha-D-Man-(1->2)-alpha-D-Man-(1->2)-alpha-D-Man-(1->3)-[alpha-D-Man-(1->2)-alpha-D-Man-(1->3)-[alpha-D-Man-(1->2)-alpha-D-Man-(1->6)]-alpha-D-Man-(1->6)]-beta-D-Man-(1->4)-beta-D-GlcNAc-(1->4)-beta-D-GlcNAc)-L-asparaginyl-[protein] + UDP + H(+) [RHEA:61304]
Member: peptide-O-fucosyltransferase (EC 2.4.1.221). Genes: pofut4 (H2TEH0), LOC445967 (H2TQV0), fut12 (Q70AG7), fut7a (Q70AH3)
  L-seryl-[protein] + GDP-beta-L-fucose = 3-O-(alpha-L-fucosyl)-L-seryl-[protein] + GDP + H(+) [RHEA:63644]
  L-threonyl-[protein] + GDP-beta-L-fucose = 3-O-(alpha-L-fucosyl)-L-threonyl-[protein] + GDP + H(+) [RHEA:70491]
Member: polyprenal reductase (EC 1.3.1.94); 3-oxo-5alpha-steroid 4-dehydrogenase (NADP(+)) (EC 1.3.1.22). Genes: srd5a3 (A0A3B5K4E1)
  a di-trans,poly-cis-dolichal + NADP(+) = a di-trans,poly-cis-polyprenal + NADPH + H(+) [RHEA:80727]
  a 3-oxo-5alpha-steroid + NADP(+) = a 3-oxo-Delta(4)-steroid + NADPH + H(+) [RHEA:54384]
  17beta-hydroxy-5alpha-androstan-3-one + NADP(+) = testosterone + NADPH + H(+) [RHEA:50820]
  androst-4-ene-3,17-dione + NADPH + H(+) = 5alpha-androstan-3,17-dione + NADP(+) [RHEA:50816]
Other members. Genes: dad1 (H2RM93), tmtc1 (H2RZ28), ddost (H2S8C7), tmtc3 (H2S9I3), galnt7 (H2SFM3), LOC101067570 (H2SGT6), b3gat2 (H2SJK8), b4galt6 (H2SNB9), ostc (H2SQ92), tmtc2b (H2SU78), LOC101076808 (H2TD23), ogt.1 (H2TH71), ENSTRUG00000010902.3 (H2TS83), LOC101072353 (H2TTN4), LOC101076724 (H2TW37), galnt12 (H2TWH4), poc1bl (H2TX73), tmtc4 (H2U082), galnt9 (H2U6N4), dpm2 (H2UCH3), rpn1 (H2UDT7), rpn2 (H2UN07), tmtc2a (H2UPS3), galnt17 (H2UWE5), alg9 (H2V3V8), galnt18b (H2V6D6), tusc3 (H2V7P4), LOC101066134 (A0A3B5JUD8), galnt5 (A0A3B5K155), fut8b (A0A3B5K459), ENSTRUG00000012335.3 (A0A3B5K9K3), LOC101078998 (A0A3B5KFJ2), LOC115250404 (A0A674MQ20), galnt11 (A0A674MQW2), fut9c (A0A674MRF8), galnt13 (A0A674N875), pomt1 (A0A674NUV4), ENSTRUG00000031493.1 (A0A674PAQ1), b3gat1 (A0ACM8Q6V3)

Pathway: protein glycosylation (protein modification) in Takifugu rubripes. (part 2 of 2)
